Butanoate metabolism in Thermus antranikianii DSM 12462
Subsystem of EMBL GEMs Thermus antranikianii DSM 12462, a genome-scale metabolic model of Thermus antranikianii DSM 12462. It holds 3 reactions and 1 gene.
The model file names no subsystems; reactions are grouped by the subsystem or pathway that their identifiers have in BiGG, VMH, KEGG or MetaCyc, so a group may be only a fragment of its pathway.

1. Acetoin dehydrogenase (ACTD), EC 1.1.1.303
   NAD+ + R Acetoin => H+ + NADH + Diacetyl  (cytosol)
   Genes: WP_028494060.1

2. Acetoin dehydrogenase (ACTDa)
   NADP+ + R Acetoin => H+ + NADPH + Diacetyl  (cytosol)
   Genes: WP_028494060.1

3. HCO3 equilibration reaction (HCO3E), EC 4.2.1.1
   CO2 + H2O <=> H+ + Bicarbonate  (cytosol)
   Genes: none (spontaneous)